Pyrimidine degradation in Solibaculum mannosilyticum 12CBH8

Genome GCF_015140235.1 (Clostridia); 4 of 7 orthologous groups present.

- PncA, Ureidoacrylate amidohydrolase (COG1335; EC 3.5.1.110): C12CBH8_RS02460 (WP_090265828.1, 223 aa)
  (1) (Z)-3-ureidoacrylate + H2O + H(+) = (Z)-3-aminoacrylate + NH4(+) + CO2. (2) (Z)-2-methylureidoacrylate + H2O + H(+) = (Z)-2-methylaminoacrylate + NH4(+) + CO2
- NfnB, Malonic semialdehyde reductase (COG0778; EC 1.1.1.298): C12CBH8_RS01085 (WP_215533384.1, 178 aa), C12CBH8_RS02440 (WP_090265820.1, 171 aa), C12CBH8_RS09160 (WP_215533069.1, 183 aa), C12CBH8_RS09970 (WP_215533148.1, 221 aa)
  3-hydroxypropanoate + NADP(+) = 3-oxopropanoate + NADPH + H(+)
- RutF, NADH-flavin reductase (COG1853; EC 1.5.1.42): C12CBH8_RS02505 (WP_215533464.1, 169 aa), C12CBH8_RS06290 (WP_215532772.1, 186 aa)
  FMNH2 + NAD(+) = FMN + NADH + 2 H(+)
- UraA, Xanthine/uracil permease (COG2233): C12CBH8_RS04840 (WP_215533663.1, 456 aa)
Not found in this genome: SsuD (COG2141), RidA (COG0251), YdfG (COG4221)
